A KEGG organism pathway
Organism: Kovacikia minuta (Prokaryotes > Bacteria > Cyanobacteriota > Kovacikia)
The steps and any description are KEGG's general ones. This genome's genes are matched to them by orthology.

## Reaction sequence 1
1) CO2 + D-Ribulose 1,5-bisphosphate => 3-Phospho-D-glycerate. D-Ribulose 1,5-bisphosphate + CO2 + H2O <=> 2 3-Phospho-D-glycerate (R00024, EC 4.1.1.39). Catalysed by ribulose-bisphosphate carboxylase large chain: K9N68_31715; ribulose-bisphosphate carboxylase small chain: K9N68_31705.
2) 3-Phospho-D-glycerate => 3-Phospho-D-glyceroyl phosphate. ATP + 3-Phospho-D-glycerate <=> ADP + 3-Phospho-D-glyceroyl phosphate (R01512, EC 2.7.2.3). Catalysed by phosphoglycerate kinase: K9N68_22395.
3) 3-Phospho-D-glyceroyl phosphate => D-Glyceraldehyde 3-phosphate. D-Glyceraldehyde 3-phosphate + Orthophosphate + NAD+ <=> 3-Phospho-D-glyceroyl phosphate + NADH + H+ (R01061, EC 1.2.1.12, 1.2.1.59). Catalysed by glyceraldehyde 3-phosphate dehydrogenase (phosphorylating): gap (K9N68_21110); glyceraldehyde-3-phosphate dehydrogenase (NAD(P)+) (phosphorylating): K9N68_28790. Alternatively: D-Glyceraldehyde 3-phosphate + Orthophosphate + NADP+ <=> 3-Phospho-D-glyceroyl phosphate + NADPH + H+ (R01063, EC 1.2.1.59). Catalysed by glyceraldehyde-3-phosphate dehydrogenase (NAD(P)+) (phosphorylating): K9N68_28790.
4) D-Glyceraldehyde 3-phosphate <=> Glycerone phosphate (R01015, EC 5.3.1.1). Catalysed by triosephosphate isomerase (TIM): tpiA (K9N68_31190).
5) D-Glyceraldehyde 3-phosphate + Glycerone phosphate => D-Fructose 1,6-bisphosphate. D-Fructose 1,6-bisphosphate <=> Glycerone phosphate + D-Glyceraldehyde 3-phosphate (R01068, EC 4.1.2.13). Catalysed by fructose-bisphosphate aldolase, class I: K9N68_34865; fructose-bisphosphate aldolase, class II: fba (K9N68_11010); fructose-bisphosphate aldolase, class I: K9N68_30630.
6) D-Fructose 1,6-bisphosphate => D-Fructose 6-phosphate. D-Fructose 1,6-bisphosphate + H2O <=> D-Fructose 6-phosphate + Orthophosphate (R00762, EC 3.1.3.11). Catalysed by fructose-1,6-bisphosphatase I: fbp (K9N68_18725); fructose-1,6-bisphosphatase II / sedoheptulose-1,7-bisphosphatase: glpX (K9N68_22355).
7) D-Fructose 6-phosphate + D-Glyceraldehyde 3-phosphate <=> D-Erythrose 4-phosphate + D-Xylulose 5-phosphate (R01067, EC 2.2.1.1). Catalysed by transketolase: tkt (K9N68_00175).
8) D-Erythrose 4-phosphate + Glycerone phosphate => Sedoheptulose 1,7-bisphosphate. Sedoheptulose 1,7-bisphosphate <=> Glycerone phosphate + D-Erythrose 4-phosphate (R01829, EC 4.1.2.13). Catalysed by fructose-bisphosphate aldolase, class I: K9N68_34865; fructose-bisphosphate aldolase, class II: fba; fructose-bisphosphate aldolase, class I: K9N68_30630.
9) From the product of step 7: D-Erythrose 4-phosphate + D-Fructose 6-phosphate => Sedoheptulose 7-phosphate + D-Glyceraldehyde 3-phosphate. Sedoheptulose 7-phosphate + D-Glyceraldehyde 3-phosphate <=> D-Erythrose 4-phosphate + D-Fructose 6-phosphate (R08575, EC 2.2.1.2). Catalysed by transaldolase: K9N68_21105.
10) From the product of step 8: Sedoheptulose 1,7-bisphosphate => Sedoheptulose 7-phosphate. Sedoheptulose 1,7-bisphosphate + H2O <=> Sedoheptulose 7-phosphate + Orthophosphate (R01845, EC 3.1.3.11, 3.1.3.37). Catalysed by fructose-1,6-bisphosphatase II / sedoheptulose-1,7-bisphosphatase: glpX.
11) Sedoheptulose 7-phosphate + D-Glyceraldehyde 3-phosphate <=> D-Ribose 5-phosphate + D-Xylulose 5-phosphate (R01641, EC 2.2.1.1). Catalysed by transketolase: tkt.
12) D-Ribose 5-phosphate <=> D-Ribulose 5-phosphate (R01056, EC 5.3.1.6). Catalysed by ribose 5-phosphate isomerase A: rpiA (K9N68_21285).
13) From the product of step 11: D-Xylulose 5-phosphate => D-Ribulose 5-phosphate. D-Ribulose 5-phosphate <=> D-Xylulose 5-phosphate (R01529, EC 5.1.3.1). Catalysed by ribulose-phosphate 3-epimerase: rpe (K9N68_27945).
14) D-Ribulose 5-phosphate => D-Ribulose 1,5-bisphosphate. ATP + D-Ribulose 5-phosphate <=> ADP + D-Ribulose 1,5-bisphosphate (R01523, EC 2.7.1.19). Catalysed by phosphoribulokinase: K9N68_20455.

## Reaction sequence 2
1) Phosphoenolpyruvate + CO2 => Oxaloacetate. Orthophosphate + Oxaloacetate <=> H2O + Phosphoenolpyruvate + CO2 (R00345, EC 4.1.1.31). Catalysed by phosphoenolpyruvate carboxylase: ppc (K9N68_22315).
2) Oxaloacetate => (S)-Malate. (S)-Malate + NAD+ <=> Oxaloacetate + NADH + H+ (R00342, EC 1.1.1.37). Catalysed by malate dehydrogenase: mdh (K9N68_09925).

## Further reactions
- (S)-Malate <=> Pyruvate + CO2. (S)-Malate + NADP+ <=> Pyruvate + CO2 + NADPH + H+ (R00216, EC 1.1.1.40). Catalysed by malate dehydrogenase (oxaloacetate-decarboxylating)(NADP+): K9N68_09450.

## Compounds on the reference map, across all species
H2O; CO2; Pyruvate; Oxaloacetate; L-Alanine; L-Aspartate; Phosphoenolpyruvate; D-Fructose 6-phosphate; Glycerone phosphate; D-Ribose 5-phosphate; D-Glyceraldehyde 3-phosphate; (S)-Malate; 3-Phospho-D-glycerate; D-Ribulose 5-phosphate; D-Xylulose 5-phosphate; 3-Phospho-D-glyceroyl phosphate; D-Erythrose 4-phosphate; D-Fructose 1,6-bisphosphate; Sedoheptulose 1,7-bisphosphate; D-Ribulose 1,5-bisphosphate; Sedoheptulose 7-phosphate

The pathway described above: Carbon fixation in photosynthetic organisms - Kovacikia minuta
KEGG pathway kov00710
Class: Metabolism > Energy metabolism

## Modules complete in this genome
- CAM (Crassulacean acid metabolism), dark (M00168)
- Reductive pentose phosphate cycle (Calvin cycle) (M00165)

## Related pathways
- Glycolysis / Gluconeogenesis; Phenylalanine, tyrosine and tryptophan biosynthesis; Glyoxylate and dicarboxylate metabolism; Other carbon fixation pathways
